Organism: Sequoiadendron giganteum
Source: MapMan bin assignment (PLAZA 5.0)

Regulatory factor (3):
SEGI_09311, SEGI_16224, SEGI_34902

MapMan bin: Chromatin organisation > chromatin structure > structure modulation
Identifier: 12.1.4
Parent bin: Chromatin organisation > chromatin structure
Child terms with annotated genes: Chromatin organisation > chromatin structure > structure modulation > regulatory factor (DEK) (3)
